A KEGG organism pathway
Organism: Salisediminibacterium beveridgei (Prokaryotes > Bacteria > Bacilli > Salisediminibacterium)
Projected from a reference pathway through KEGG orthologs, so not all of it need apply to this organism.

## Reaction sequence 1
1. L-Aspartate => 4-Phospho-L-aspartate. ATP + L-Aspartate <=> ADP + 4-Phospho-L-aspartate (R00480, EC 2.7.2.4). Catalysed by aspartate kinase: lysC (BBEV_0941), dapG (BBEV_1773), BBEV_0072.
2. 4-Phospho-L-aspartate => L-Aspartate 4-semialdehyde. L-Aspartate 4-semialdehyde + Orthophosphate + NADP+ <=> 4-Phospho-L-aspartate + NADPH + H+ (R02291, EC 1.2.1.11). Catalysed by aspartate-semialdehyde dehydrogenase: asd (BBEV_1774).
3. L-Aspartate 4-semialdehyde <=> L-Homoserine. L-Homoserine + NAD+ <=> L-Aspartate 4-semialdehyde + NADH + H+ (R01773, EC 1.1.1.3). Catalysed by homoserine dehydrogenase: hom-2 (BBEV_1550). Alternatively: L-Homoserine + NADP+ <=> L-Aspartate 4-semialdehyde + NADPH + H+ (R01775, EC 1.1.1.3). Catalysed by homoserine dehydrogenase: hom-2.
4. L-Homoserine => O-Phospho-L-homoserine. ATP + L-Homoserine <=> ADP + O-Phospho-L-homoserine (R01771, EC 2.7.1.39). Catalysed by homoserine kinase: thrB (BBEV_0076).
5. O-Phospho-L-homoserine => L-Threonine. O-Phospho-L-homoserine + H2O <=> L-Threonine + Orthophosphate (R01466, EC 4.2.3.1). Catalysed by threonine synthase: thrC-1 (BBEV_0077), thrC-2 (BBEV_0453).

## Reaction sequence 2
1. L-Aspartate => 4-Phospho-L-aspartate. Reaction R00480 (lysC, dapG, BBEV_0072), as in step 1 of reaction sequence 1.
2. 4-Phospho-L-aspartate => L-Aspartate 4-semialdehyde. Reaction R02291 (asd), as in step 2 of reaction sequence 1.
3. L-Aspartate 4-semialdehyde => L-2,4-Diaminobutanoate. L-Glutamate + L-Aspartate 4-semialdehyde <=> 2-Oxoglutarate + L-2,4-Diaminobutanoate (R06977, EC 2.6.1.76). Catalysed by diaminobutyrate-2-oxoglutarate transaminase: ectB (BBEV_1634).
4. L-2,4-Diaminobutanoate => N(gamma)-Acetyldiaminobutyrate. L-2,4-Diaminobutanoate + Acetyl-CoA <=> N(gamma)-Acetyldiaminobutyrate + CoA (R06978, EC 2.3.1.178). Catalysed by L-2,4-diaminobutyric acid acetyltransferase: ectA (BBEV_1635).
5. N(gamma)-Acetyldiaminobutyrate => Ectoine. N(gamma)-Acetyldiaminobutyrate <=> H2O + Ectoine (R06979, EC 4.2.1.108). Catalysed by L-ectoine synthase: ectC (BBEV_1633).

## Reaction sequence 3
1. 3-Phospho-D-glycerate <=> 3-Phosphonooxypyruvate. 3-Phospho-D-glycerate + NAD+ <=> 3-Phosphonooxypyruvate + NADH + H+ (R01513, EC 1.1.1.95). Catalysed by D-3-phosphoglycerate dehydrogenase / 2-oxoglutarate reductase: serA-1 (BBEV_1405).
2. 3-Phosphonooxypyruvate <=> O-Phospho-L-serine. O-Phospho-L-serine + 2-Oxoglutarate <=> 3-Phosphonooxypyruvate + L-Glutamate (R04173, EC 2.6.1.52). Catalysed by phosphoserine aminotransferase: serC (BBEV_1090).
3. O-Phospho-L-serine => L-Serine. O-Phospho-L-serine + H2O <=> L-Serine + Orthophosphate (R00582, EC 3.1.3.3). Catalysed by phosphoserine phosphatase: ysaA (BBEV_0709).

## Reaction sequence 4
1. Choline => Betaine aldehyde. Choline + Acceptor <=> Betaine aldehyde + Reduced acceptor (R01025, EC 1.1.99.1). Catalysed by choline dehydrogenase: betA (BBEV_3205).
2. Betaine aldehyde => Betaine. Betaine aldehyde + NAD+ + H2O <=> Betaine + NADH + 2 H+ (R02565, EC 1.2.1.8). Catalysed by betaine-aldehyde dehydrogenase: gbsA (BBEV_3197). Alternatively: Betaine aldehyde + NADP+ + H2O <=> Betaine + NADPH + 2 H+ (R02566, EC 1.2.1.8). Catalysed by betaine-aldehyde dehydrogenase: gbsA.

## Reaction sequence 5
1. Glycine + Lipoylprotein <=> [Protein]-S8-aminomethyldihydrolipoyllysine + CO2 (R03425, EC 1.4.4.2). Catalysed by glycine cleavage system P protein (glycine dehydrogenase) subunit 1: gcvPA (BBEV_1289); glycine cleavage system P protein (glycine dehydrogenase) subunit 2: gcvPB (BBEV_1290).
2. [Protein]-S8-aminomethyldihydrolipoyllysine + Tetrahydrofolate <=> Dihydrolipoylprotein + 5,10-Methylenetetrahydrofolate + Ammonia (R04125, EC 2.1.2.10). Catalysed by glycine cleavage system T protein (aminomethyltransferase): gcvT (BBEV_1288).
3. Dihydrolipoylprotein => Lipoylprotein. Dihydrolipoylprotein + NAD+ <=> Lipoylprotein + NADH + H+ (R03815, EC 1.8.1.4). Catalysed by dihydrolipoyl dehydrogenase: bfmBC (BBEV_1320), pdhD (BBEV_1960).
4. From the substrate of step 2: Glycine + Tetrahydrofolate => Ammonia + 5,10-Methylenetetrahydrofolate. Glycine + Tetrahydrofolate + NAD+ <=> 5,10-Methylenetetrahydrofolate + Ammonia + CO2 + NADH + H+ (R01221, EC 1.4.1.27). Catalysed by glycine cleavage system P protein (glycine dehydrogenase) subunit 1: gcvPA; glycine cleavage system P protein (glycine dehydrogenase) subunit 2: gcvPB; dihydrolipoyl dehydrogenase: bfmBC, pdhD; glycine cleavage system T protein (aminomethyltransferase): gcvT; glycine cleavage system H protein: gcvH (BBEV_0611).

## Further reactions
- Glycine <=> L-Serine. 5,10-Methylenetetrahydrofolate + Glycine + H2O <=> Tetrahydrofolate + L-Serine (R00945, EC 2.1.2.1). Catalysed by glycine hydroxymethyltransferase: glyA (BBEV_0177).
- L-Serine => Pyruvate. L-Serine <=> Pyruvate + Ammonia (R00220, EC 4.3.1.17, 4.3.1.19). Catalysed by L-serine dehydratase: sdaAA (BBEV_1865), sdaAB (BBEV_1866); threonine dehydratase: ilvA (BBEV_1651).
- Ectoine => N(alpha)-Acetyl-L-2,4-diaminobutyrate. Ectoine + H2O <=> N(alpha)-Acetyl-L-2,4-diaminobutyrate (R09800, EC 3.5.4.44). Catalysed by ectoine hydrolase: pepP (BBEV_1548).
- Betaine => N,N-Dimethylglycine. Betaine + L-Homocysteine <=> N,N-Dimethylglycine + L-Methionine (R02821, EC 2.1.1.5). Catalysed by betaine-homocysteine S-methyltransferase: yitJ-1 (BBEV_2151).
- 5-Hydroxyectoine <=> (2S,3S)-2-Acetamido-3-hydroxy-4-aminobutyrate. 5-Hydroxyectoine + H2O <=> (2S,3S)-2-Acetamido-3-hydroxy-4-aminobutyrate (R13638, EC 3.5.4.44). Catalysed by ectoine hydrolase: pepP.
- L-Threonine <=> Glycine. L-Threonine <=> Glycine + Acetaldehyde (R00751, EC 4.1.2.48). Catalysed by threonine aldolase: ltaA (BBEV_2574).
- Glycine <=> L-2-Amino-3-oxobutanoic acid. Acetyl-CoA + Glycine <=> CoA + L-2-Amino-3-oxobutanoic acid (R00371, EC 2.3.1.29). Catalysed by glycine C-acetyltransferase: kbl (BBEV_1752).
- Aminoacetone => Methylglyoxal. Aminoacetone + H2O + Oxygen <=> Methylglyoxal + Ammonia + Hydrogen peroxide (R02529, EC 1.4.3.4). Catalysed by monoamine oxidase: aofH (BBEV_2760).
- Glycine <=> L-Allothreonine. L-Allothreonine <=> Glycine + Acetaldehyde (R06171, EC 4.1.2.48). Catalysed by threonine aldolase: ltaA.
- L-Threonine => 2-Oxobutanoate. L-Threonine <=> 2-Oxobutanoate + Ammonia (R00996, EC 4.3.1.19). Catalysed by threonine dehydratase: ilvA.
- L-Threonine => L-2-Amino-3-oxobutanoic acid. L-Threonine + NAD+ <=> L-2-Amino-3-oxobutanoic acid + NADH + H+ (R01465, EC 1.1.1.103). Catalysed by threonine 3-dehydrogenase: tdh (BBEV_1753).
- L-Serine => Phosphatidylserine. CDP-diacylglycerol + L-Serine <=> CMP + Phosphatidylserine (R01800, EC 2.7.8.8). Catalysed by CDP-diacylglycerol---serine O-phosphatidyltransferase: pssA (BBEV_1180).
- L-Serine => L-Tryptophan. L-Serine + Indoleglycerol phosphate <=> L-Tryptophan + D-Glyceraldehyde 3-phosphate + H2O (R02722, EC 4.2.1.20). Catalysed by tryptophan synthase alpha chain: trpA-1 (BBEV_1451), trpA-2 (BBEV_3174); tryptophan synthase beta chain: trpB-2 (BBEV_1565), trpB-1 (BBEV_1450).
- D-Glycerate <=> Hydroxypyruvate. D-Glycerate + NAD+ <=> Hydroxypyruvate + NADH + H+ (R01388, EC 1.1.1.81). Catalysed by glyoxylate/hydroxypyruvate reductase: BBEV_2441.
- D-Glycerate <=> Hydroxypyruvate. D-Glycerate + NADP+ <=> Hydroxypyruvate + NADPH + H+ (R01392, EC 1.1.1.79, 1.1.1.81). Catalysed by glyoxylate/hydroxypyruvate reductase: BBEV_2441.
- D-Glycerate => 2-Phospho-D-glycerate. D-Glycerate + ATP <=> 2-Phospho-D-glycerate + ADP (R08572, EC 2.7.1.165). Catalysed by glycerate 2-kinase: glxK (BBEV_2382).
- 2-Phospho-D-glycerate <=> 3-Phospho-D-glycerate (R01518, EC 5.4.2.12). Catalysed by 2,3-bisphosphoglycerate-independent phosphoglycerate mutase: gpmI (BBEV_0590).

Name of this pathway: Glycine, serine and threonine metabolism - Salisediminibacterium beveridgei
KEGG pathway bbev00260
Class: Metabolism > Amino acid metabolism

Serine is derived from 3-phospho-D-glycerate, an intermediate of glycolysis, and glycine is derived from serine. Threonine is an essential amino acid, which animals cannot synthesize. In bacteria and plants, threonine is derived from aspartate.

## Modules complete in this genome
- Serine biosynthesis, glycerate-3P => serine (M00020)
- Ectoine biosynthesis, aspartate => ectoine (M00033)
- Threonine biosynthesis, aspartate => homoserine => threonine (M00018)
- Betaine biosynthesis, choline => betaine (M00555)
- Glycine cleavage system (M00621)
